AMP biosynthesis via salvage pathway in Nostocoides jenkinsii Ben 74

Class: Purine metabolism. Proteins placed by automatic annotation (unreviewed entries).

Sub-pathway: AMP from ADP
Step 1 of 1: adenylate kinase (EC 2.7.4.3). Genes: adk (BN13_740046, A0A077MD39)
  AMP + ATP = 2 ADP [RHEA:12973]

Sub-pathway: AMP from adenine
Step 1 of 1: adenine phosphoribosyltransferase (EC 2.4.2.7). Genes: apt (BN13_30131, A0A077M949)
  AMP + diphosphate = 5-phospho-alpha-D-ribose 1-diphosphate + adenine [RHEA:16609]
